Agmatine biosynthesis in Rhamnella rubrinervis

Class: Amine and polyamine biosynthesis. Proteins placed by automatic annotation (unreviewed entries).

Sub-pathway: agmatine from L-arginine
Step 1 of 1: arginine decarboxylase (EC 4.1.1.19). Genes: FNV43_RR22888 (A0A8K0DW33)
  L-arginine + H(+) = agmatine + CO2 [RHEA:17641]
